MapMan bin: Vesicle trafficking > exocytic trafficking > Exocyst complex > component EXO70
Species: Schrenkiella parvula
Database: MapMan bin assignment (PLAZA 5.0)
Identifier: 22.5.1.1
Parent bin: Vesicle trafficking > exocytic trafficking > Exocyst complex

Genes assigned to this bin (21):
- Sp1g06470
- Sp1g38280
- Sp1g40530
- Sp2g18000
- Sp2g24320
- Sp3g07870
- Sp3g07880
- Sp3g12350
- Sp4g11500
- Sp4g11510
- Sp5g07270
- Sp5g27550
- Sp6g12530
- Sp6g14590
- Sp6g20120
- Sp6g21400
- Sp6g30010
- Sp6g30830
- Sp6g39210
- Sp7g29370
- SpUn0015_0110
